Organism: Sunxiuqinia dokdonensis. Proteins placed by automatic annotation (unreviewed entries).

Sub-pathway: S-adenosyl-L-methionine from L-methionine
Step 1 of 1: methionine adenosyltransferase (EC 2.5.1.6). Genes: metK (NC99_37900, A0A0L8V4S6)
  L-methionine + ATP + H2O = S-adenosyl-L-methionine + phosphate + diphosphate [RHEA:21080]

Pathway: S-adenosyl-L-methionine biosynthesis (amino-acid biosynthesis) in Sunxiuqinia dokdonensis.
